# Cytoskeleton organisation > microtubular network > microtubule dynamics > microtubule (MT) plus-end-tracking > MT plus-end-tracking protein (EB1)

Organism: Magnolia biondii
Source: MapMan bin assignment (PLAZA 5.0)

Genes assigned to this bin (4):
MBI02_g14488_MAGBIO, MBI05_g35467_MAGBIO, MBI05_g33758_MAGBIO, MBI16_g34671_MAGBIO

Identifier: 20.1.5.1.1
Parent bin: Cytoskeleton organisation > microtubular network > microtubule dynamics > microtubule (MT) plus-end-tracking
